UDP-alpha-D-glucuronate biosynthesis in Haloarcula quadrata

Class: Nucleotide-sugar biosynthesis. Proteins placed by automatic annotation (unreviewed entries).

Sub-pathway: UDP-alpha-D-glucuronate from UDP-alpha-D-glucose
Step 1 of 1: UDP-glucose 6-dehydrogenase (EC 1.1.1.22). Genes: BDK61_3511 (A0A495RAE2)
  UDP-alpha-D-glucose + 2 NAD(+) + H2O = UDP-alpha-D-glucuronate + 2 NADH + 3 H(+) [RHEA:23596]
